A KEGG organism pathway
Organism: Antechinus flavipes (yellow-footed antechinus) (Eukaryotes > Animals > Mammals > other Metatheria)
Projected from a reference pathway through KEGG orthologs, so not all of it need apply to this organism.

## Interactions and regulation (reference wiring, genes placed by orthology)
- ABCA1 binds APOA1.
- APOA1 activates LCAT.
- APOH activates LPL.
- ANGPTL8 activates ANGPTL3/ANGPTL4.
- ANGPTL3/ANGPTL4 inhibits LPL.
- APOA1 binds ABCA1.
- APOB binds SORT1 and LDLR.
- PCSK9 inhibits LDLR by binding.
- LDLRAP1 binds LDLR.
- APOE binds LRP1/LRP2.
- LRPAP1 inhibits LRP1/LRP2.
- MYLIP ubiquitinates LDLR.
- NPC1 binds OSBPL5.
- SORT1 binds APOB.
- VDAC1 group (VDAC1, VDAC2, VDAC3, 127541140 [VDAC1]) binds STAR.

## Genes
- 127553095: cholestanetriol 26-monooxygenase [K00488; EC 1.14.15.15]
- 127543839: cholesterol 7alpha-monooxygenase [K00489; EC 1.14.14.23]
- SOAT2 (127564116): LOW QUALITY PROTEIN: sterol O-acyltransferase 2 [K00637; EC 2.3.1.26]
- LCAT (127547873): lecithin-cholesterol acyltransferase [K00650; EC 2.3.1.43]
- LIPA (127552174): lysosomal acid lipase/cholesteryl ester hydrolase [K01052; EC 3.1.1.13]
- LPL (127548298): lipoprotein lipase [K01059; EC 3.1.1.34]
- APOE (127556343): apolipoprotein E [K04524]
- LRP1 (127538011): prolow-density lipoprotein receptor-related protein 1 [K04550]
- ABCA1 (127541818): ATP-binding cassette, subfamily A (ABC1), member 1 [K05641]
- ABCB11 (127554578): ATP-binding cassette, subfamily B (MDR/TAP), member 11 [K05664]
- ABCG5 (127548033): ATP-binding cassette, subfamily G (WHITE), member 5 (sterolin 1) [K05683]
- ABCG8 (127548035): ATP-binding cassette, subfamily G (WHITE), member 8 (sterolin 2) [K05684]
- 127541140: LOW QUALITY PROTEIN: voltage-dependent anion-selective channel protein 1-like [K05862]
- VDAC1 (127549828): voltage-dependent anion-selective channel protein 1 [K05862]
- VAPA (127544021): vesicle-associated membrane protein-associated protein A isoform X1 [K06096]
- LRP2 (127554576): low-density lipoprotein receptor-related protein 2 [K06233]
- CD36 (127564273): platelet glycoprotein 4 [K06259]
- APOA1 (127555024): apolipoprotein A-I [K08757]
- APOA2 (127562488): apolipoprotein A-II [K08758]
- APOC3 (127555023): apolipoprotein C-III [K08759]
- APOA4 (127555022): apolipoprotein A-IV [K08760]
- PLTP (127550766): phospholipid transfer protein [K08761]
- ANGPTL4 (127545299): angiopoietin-like 4 [K08767]
- MYLIP (127544147): E3 ubiquitin-protein ligase MYLIP [K10637; EC 2.3.2.27]
- VAPB (127548960): vesicle-associated membrane protein-associated protein B/C [K10707]
- NPC1 (127543947): Niemann-Pick C1 protein [K12385]
- SORT1 (127559391): sortilin [K12388]
- LDLR (127544754): low-density lipoprotein receptor isoform X1 [K12473]
- LDLRAP1 (127555690): low density lipoprotein receptor adapter protein 1 isoform X1 [K12474]
- PCSK9 (127563269): proprotein convertase subtilisin/kexin type 9 [K13050; EC 3.4.21.-]
- NPC2 (127549504): Niemann-Pick C2 protein [K13443]
- SCARB1 (127545383): scavenger receptor class B member 1 isoform X1 [K13885]
- NCEH1 (127552880): neutral cholesterol ester hydrolase 1 [K14349; EC 3.1.1.-]
- APOB (127547281): apolipoprotein B [K14462]
- VDAC2 (127551885): voltage-dependent anion-selective channel protein 2 [K15040]
- VDAC3 (127548278): voltage-dependent anion-selective channel protein 3 [K15041]
- CETP (127550740): cholesteryl ester transfer protein [K16835]
- STAR (127548232): steroidogenic acute regulatory protein, mitochondrial [K16931]
- APOH (127560568): beta-2-glycoprotein 1 [K17305]
- OSBPL5 (127540222): oxysterol-binding protein-related protein 5 isoform X1 [K20464]
- LIPC (127551196): hepatic triacylglycerol lipase [K22283; EC 3.1.1.3]
- LIPG (127543503): endothelial lipase [K22284; EC 3.1.1.3]
- ANGPTL3 (127563221): angiopoietin-like 3 [K22288]
- ANGPTL8 (127544759): angiopoietin-like 8 [K22289]
- LRPAP1 (127540346): alpha-2-macroglobulin receptor-associated protein [K22290]

Name of this pathway: Cholesterol metabolism - Antechinus flavipes (yellow-footed antechinus)
KEGG pathway afz04979
Class: Organismal Systems > Digestive system

Cholesterol is an essential component of mammalian cell membranes as well as a precursor of bile acids, vitamin D and steroid hormones. Cholesterol homeostasis in humans is regulated by well-balanced mechanisms of intestinal uptake, endogenous synthesis, transport in lipoprotein particles, and biliary excretion. Its abnormal metabolism can lead to increased risk for various endocrine disorders and cardiovascular diseases.
